Organism: Xylanimonas oleitrophica. Proteins placed by automatic annotation (unreviewed entries).

Sub-pathway: phenylpyruvate from prephenate
Step 1 of 1: prephenate dehydratase (EC 4.2.1.51). Genes: DNL40_01420 (A0A2W5WUC4)
  prephenate + H(+) = 3-phenylpyruvate + CO2 + H2O [RHEA:21648]

Pathway: L-phenylalanine biosynthesis (amino-acid biosynthesis) in Xylanimonas oleitrophica.
